Organism: Rattus norvegicus (translated from human by orthology)

Regulation collected from pathway and interaction resources:
1. Foxp3 regulates transcription of [this gene product] [HTRIdb; PMID 20554955]

Target: Spata3
Identifier: D4A784